Type II secretion/Type IV pili in Gephyromycinifex aptenodytis NJES-13

Genome GCF_012277275.1 (Actinomycetota); 1 of 27 orthologous groups present.

- GspO, Type II secretion system/type IV prepilin peptidase GspO/PulO/PilD (COG1989): G9V96_RS12595 (WP_168583337.1, 231 aa)
Not found in this genome: EpsS (COG6003), FimT (COG4970), GspC (COG3031), GspD (COG1450), GspE (COG2804), GspF (COG1459), GspL (COG4972), GspM (COG3166), GspN (COG6001), GspO (COG2165), GspS (COG6002), ComE (COG4796), PulJ (COG4795), PilO (COG3167), FimV (COG3170), PilA (COG4969), PilE (COG4968), PilF (COG3063), PilJ (COG6004), PilT (COG2805), PilV (COG4967), PilW (COG4966), PilX (COG4726), PilY1 (COG3419), PilX2 (COG6006), PilY2 (COG6005)
